Organism: Kribbella pittospori. Proteins placed by automatic annotation (unreviewed entries).

Sub-pathway: pyridoxine 5'-phosphate from D-erythrose 4-phosphate
Step 3 of 5: phosphoserine transaminase (EC 2.6.1.52). Genes: serC (E0H73_24765, A0A4R0KHG2)
  4-(phosphooxy)-L-threonine + 2-oxoglutarate = (R)-3-hydroxy-2-oxo-4-phosphooxybutanoate + L-glutamate [RHEA:16573]
  O-phospho-L-serine + 2-oxoglutarate = 3-phosphooxypyruvate + L-glutamate [RHEA:14329]

Pathway: pyridoxine 5'-phosphate biosynthesis (cofactor biosynthesis) in Kribbella pittospori.
